8-oxo-(d)GTP detoxification I

Organism: Solanum tuberosum
Source: PotatoCyc table of 20230103 (computationally predicted pathway/genome database)

Identifier: PWY-6502
Synonyms: oxidized GTP and dGTP detoxification I; oxidized guanosine triphosphate and deoxyguanosine triphosphate detoxification I; 8-oxo-7,8-dihydro-guanosine-triphosphate and 8-oxo-7,8-dihydro-deoxyguanosine-triphosphate I
Pathway class: Metabolic Clusters; 8-oxo-GTP and 8-oxo-dGTP Detoxification
Evidence in the reference record: experimental

Summary (from the reference record of this pathway):
General background Maintenance of genomic and transcriptomic integrity is a vital goal of all organisms. Cells are often subjected to reactive oxygen species (ROS), such as hydroxyl radical, that can arise from due to oxidative stress, ionizing radiation, and certain aspects of normal cellular metabolism. These ROS can modify nucletide bases and cause problems during DNA replication and RNA transcription. This damage can occur on free nucleotides or in the context of DNA or RNA macromolecules. Organisms have evolved several strategies for trying to combat the damage that can be caused by oxidative stress, including this pathway that is involved in eliminating a source of potentially mutagenic nucleotides before they can be used for DNA replication or mRNA transcription. Oxidation of the free GTP and dGTP can occur spontaneously in cells when a hydroxyl radical attacks the C8 position of the purine base guanine [PMID 16863995]. If the 8-oxo-7,8-dihydro-2'-dGTP is incorporated into DNA, it can mispair with a C or an A and lead to G:C ->T:A or A:T -> C:G transversions respectively, although the A:T to C:G transversion seems to be more common in vivo ([PMID 1309939]). Similarly, an 8-oxo-7,8-dihydro-2'-GTP can be incorrectly incorporated opposite an adenosine residue during RNA transcription [PMID 17804481]. To prevent these errors, a Nudix hydrolase acts to remove a pyrophophate group from the oxidized nucelotides, thus, rendering them incompetent for incorporation into DNA or RNA. It is important to note that there is evidence from humans that 8-oxo-7,8-dihydro-2'-dGMP cannot be re-phosphorylated by the guanylate kinase enzyme [PMID 7819228]. Oxidized (d)GTP appears to be a potentially major source of genetic lesions. Both mutant E.coli and eukaryotes show marked increases in DNA and RNA errors when this pathway is blocked. And the errors caused by the failure of this pathway may be linked to cancer and other DNA-damage related diseases [PMID 1309939, 17804481]. About this pathway The ROS-induced steps shown in this pathway occur spontaneously. The subsequent de-toxification of the damaged free nucleotides is carried out by the members of the Nudix family of hydrolases. MutT from E.coli was the first characterized protein shown to have this protective pyrophosphatase activity [PMID 9311918]. Homologs of this protein have been functionally characterized in species as distantly related as humans [PMID 1332067], the yeast S. cerevisiae [PMID 15475388], and Arabidopsis plants [PMID 15878881, 17804481] suggesting that this is a widely conserved pathway for preventing genomic and transcriptomic errors in the presence of ROS. In humans, 8-oxo-dGMP is further degraded to 8-oxo-deoxyguanosine which can exit through the cell membrane, and end up in the urine where it is used as a diagnostic measurement of oxidative stress [PMID 7819228]. It is unclear what downstream steps are used to remove or recycle 8-oxo-GMP or 8-oxo-dGMP in other organisms.

Reaction steps:
1. GTP + 2 hydroxyl radical => 8-oxo-GTP + H2O (RXN-11409; spontaneous)
2. 8-oxo-GTP + H2O => H+ + 8-oxo-GMP + diphosphate (EC 3.6.1.55; RXN-11397)
   no enzyme is linked to this step in the database
3. dGTP + 2 hydroxyl radical => 8-oxo-dGTP + H2O (RXN-11410; spontaneous)
4. 8-oxo-dGTP + H2O => H+ + 8-oxo-dGMP + diphosphate (EC 3.6.1.55; RXN-11396)
   enzyme: 8-oxo-dGTP diphosphatase, encoded by Soltu.DM.03G005230, Soltu.DM.05G002360, Soltu.DM.05G002370, Soltu.DM.11G007290

Genes (4): Soltu.DM.03G005230, Soltu.DM.05G002360, Soltu.DM.05G002370, Soltu.DM.11G007290
